Tyrosine, Tryptophan, and Phenylalanine Metabolism in Grimontia indica AK16
Subsystem of EMBL GEMs Grimontia indica AK16, a genome-scale metabolic model of Grimontia indica AK16. It holds 20 reactions and 23 genes.
The model file names no subsystems; reactions are grouped by the subsystem or pathway that their identifiers have in BiGG, VMH, KEGG or MetaCyc, so a group may be only a fragment of its pathway.

- D-Erythrose 4-phosphate + H2O + Phosphoenolpyruvate -> 2-Dehydro-3-deoxy-D-arabino-heptonate 7-phosphate + Phosphate in the cytosol. 3-deoxy-D-arabino-heptulosonate 7-phosphate synthetase (EC 2.5.1.54), encoded by WP_002536012.1 or WP_002539369.1 or WP_002540056.1 or WP_002540193.1.
- 2-Dehydro-3-deoxy-D-arabino-heptonate 7-phosphate -> 3-Dehydroquinate + Phosphate in the cytosol. 3-dehydroquinate synthase (EC 4.2.3.4), encoded by WP_002535225.1.
- 3-Dehydroquinate -> 3-Dehydroshikimate + H2O in the cytosol. 3-dehydroquinate dehydratase, irreversible (EC 4.2.1.10), encoded by WP_002541915.1 or WP_039850575.1.
- 3-Dehydroshikimate + H+ + Nicotinamide adenine dinucleotide phosphate - reduced <-> Nicotinamide adenine dinucleotide phosphate + Shikimate in the cytosol. Shikimate dehydrogenase (EC 1.1.1.282), encoded by WP_002540860.1.
- ATP + Shikimate -> ADP + H+ + Shikimate 5-phosphate in the cytosol. Shikimate kinase (EC 2.7.1.71), encoded by WP_039849459.1.
- Phosphoenolpyruvate + Shikimate 5-phosphate <-> 5-O-(1-Carboxyvinyl)-3-phosphoshikimate + Phosphate in the cytosol. 3-phosphoshikimate 1-carboxyvinyltransferase (EC 2.5.1.19), encoded by WP_002539240.1.
- 5-O-(1-Carboxyvinyl)-3-phosphoshikimate -> Chorismate + Phosphate in the cytosol. Chorismate synthase (EC 4.2.3.5), encoded by WP_002537805.1.
- Chorismate + L-Glutamine -> Anthranilate + L-Glutamate + H+ + Pyruvate in the cytosol. Anthranilate synthase (EC 4.1.3.27), encoded by WP_002540194.1 and WP_002540196.1.
- Anthranilate + 5-Phospho-alpha-D-ribose 1-diphosphate -> Diphosphate + N-(5-Phospho-D-ribosyl)anthranilate in the cytosol. Anthranilate phosphoribosyltransferase (EC 2.4.2.18), encoded by WP_002540196.1.
- N-(5-Phospho-D-ribosyl)anthranilate -> 1-(2-Carboxyphenylamino)-1-deoxy-D-ribulose 5-phosphate in the cytosol. Phosphoribosylanthranilate isomerase (irreversible) (EC 5.3.1.24), encoded by WP_002540197.1.
- 1-(2-Carboxyphenylamino)-1-deoxy-D-ribulose 5-phosphate + H+ -> C'-(3-Indolyl)-glycerol 3-phosphate + CO2 + H2O in the cytosol. Indole-3-glycerol-phosphate synthase (EC 4.1.1.48), encoded by WP_002540197.1.
- C'-(3-Indolyl)-glycerol 3-phosphate + L-Serine -> Glyceraldehyde 3-phosphate + H2O + L-Tryptophan in the cytosol. Tryptophan synthase (indoleglycerol phosphate) (EC 4.2.1.20), encoded by WP_002540198.1 and WP_002540199.1.
- H2O + L-Tryptophan <-> Indole + Ammonium + Pyruvate in the cytosol. Tryptophanase (L-tryptophan) (EC 4.1.99.1), encoded by WP_002541160.1.
- Indole + L-Serine -> H2O + L-Tryptophan in the cytosol. Tryptophan synthase (indole) (EC 4.2.1.20), encoded by WP_002541669.1 or (WP_002540198.1 and WP_002540199.1).
- C'-(3-Indolyl)-glycerol 3-phosphate -> Glyceraldehyde 3-phosphate + Indole in the cytosol. Tryptophan synthase (indoleglycerol phosphate) (EC 4.2.1.20), encoded by WP_002540198.1 and WP_002540199.1.
- 2-Oxoglutarate + L-Phenylalanine <-> L-Glutamate + Phenylpyruvate in the cytosol. Phenylalanine transaminase (EC 2.6.1.9), encoded by WP_002535027.1 or WP_002535186.1 or WP_002540828.1.
- 2-Oxoglutarate + L-Tyrosine <-> 3-(4-Hydroxyphenyl)pyruvate + L-Glutamate in the cytosol. Tyrosine transaminase (EC 2.6.1.1, 2.6.1.5, 2.6.1.57), encoded by WP_002535027.1.
- Chorismate -> Prephenate in the cytosol. Chorismate mutase (EC 5.4.99.5), encoded by WP_002540054.1 or WP_002540055.1 or WP_002540193.1.
- Nicotinamide adenine dinucleotide + Prephenate -> 3-(4-Hydroxyphenyl)pyruvate + CO2 + Nicotinamide adenine dinucleotide - reduced in the cytosol. Prephenate dehydrogenase (EC 1.3.1.12), encoded by WP_002540055.1.
- H+ + Prephenate -> CO2 + H2O + Phenylpyruvate in the cytosol. Prephenate dehydratase (EC 4.2.1.91), encoded by WP_002540054.1.